Organism: Pseudomonas poae. Proteins placed by automatic annotation (unreviewed entries).

Other members. Genes: gmhA (CQZ99_07680, A0A2S9EVV4)

Pathway: D-glycero-D-manno-heptose 7-phosphate biosynthesis (carbohydrate biosynthesis) in Pseudomonas poae.
